# Vesicle trafficking > exocytic trafficking

Organism: Saccharum spontaneum
Source: MapMan bin assignment (PLAZA 5.0)

Vesicle trafficking > exocytic trafficking > Exocyst complex (106):
Sspon.01G0017900-1A, Sspon.01G0017900-2B, Sspon.01G0017900-4D, Sspon.01G0023660-1A, Sspon.01G0023660-2B, Sspon.01G0026400-1A, Sspon.01G0026400-2D, Sspon.01G0030480-1A, Sspon.01G0030480-1P, Sspon.01G0030480-2P, Sspon.01G0030480-3C, Sspon.01G0030480-3P, Sspon.01G0030480-4D, Sspon.01G0030480-4P, Sspon.01G0040330-1B, Sspon.01G0040330-2D, Sspon.02G0000190-1A, Sspon.02G0000190-1P, Sspon.02G0000190-2B, Sspon.02G0000190-3D, Sspon.02G0001440-1A, Sspon.02G0004890-1A, Sspon.02G0004890-2B, Sspon.02G0004890-3D, Sspon.02G0013960-3D,
Sspon.02G0022710-1A, Sspon.02G0033700-1B, Sspon.02G0033700-2C, Sspon.02G0037580-1B, Sspon.02G0037580-2C, Sspon.02G0051450-1C, Sspon.03G0000370-1A, Sspon.03G0000370-1P, Sspon.03G0000370-2C, Sspon.03G0000370-2P, Sspon.03G0000370-3D, Sspon.03G0000840-1A, Sspon.03G0000840-2B, Sspon.03G0000840-3D, Sspon.03G0003550-1A, Sspon.03G0003550-1P, Sspon.03G0003550-2C, Sspon.03G0003550-2P, Sspon.03G0003550-3D, Sspon.03G0003550-3P, Sspon.03G0005730-1A, Sspon.03G0005730-1P, Sspon.03G0005750-2D, Sspon.03G0028090-1B, Sspon.03G0028090-2D,
Sspon.03G0034060-1B, Sspon.03G0045020-1D, Sspon.04G0003330-2D, Sspon.04G0003340-1A, Sspon.04G0011870-1A, Sspon.04G0011870-2B, Sspon.04G0011870-3C, Sspon.04G0011870-4D, Sspon.04G0035450-1D, Sspon.04G0035460-1D, Sspon.05G0000230-1A, Sspon.05G0011520-1A, Sspon.05G0011520-2B, Sspon.05G0011520-3C, Sspon.05G0011520-4D, Sspon.05G0013020-1A, Sspon.05G0013020-2B, Sspon.05G0013020-3C, Sspon.05G0015860-1A, Sspon.05G0015860-2C, Sspon.05G0018730-1A, Sspon.05G0018730-1P, Sspon.05G0018730-2C, Sspon.05G0018730-2P, Sspon.05G0018730-3D,
Sspon.05G0018730-3P, Sspon.05G0018730-4P, Sspon.05G0019010-1A, Sspon.05G0019010-1T, Sspon.05G0019010-2B, Sspon.05G0019010-4D, Sspon.05G0038190-1D, Sspon.05G0038370-1D, Sspon.06G0000160-1A, Sspon.06G0000160-1P, Sspon.06G0000160-3C, Sspon.06G0002190-1A, Sspon.06G0002190-2D, Sspon.06G0002670-1A, Sspon.06G0002670-2B, Sspon.06G0002670-3C, Sspon.06G0002670-4D, Sspon.06G0029200-1C, Sspon.06G0029200-2D, Sspon.06G0032920-1D, Sspon.07G0018850-1A, Sspon.07G0018850-2C, Sspon.07G0020950-1A, Sspon.07G0020950-2B, Sspon.07G0033920-1C,
Sspon.07G0033920-2D, Sspon.08G0002420-1A, Sspon.08G0002420-1P, Sspon.08G0002420-2B, Sspon.08G0017950-1B, Sspon.08G0017950-3D

Vesicle trafficking > exocytic trafficking > exocytosis regulation (36):
Sspon.01G0022400-1A Sspon.01G0022400-2B Sspon.01G0022400-3C Sspon.01G0022410-1A Sspon.01G0022410-1P Sspon.01G0022410-2B Sspon.01G0022410-3C Sspon.02G0005160-1A Sspon.02G0005160-1P Sspon.02G0005160-2B Sspon.03G0027700-1P Sspon.03G0027700-2C Sspon.03G0030590-1B Sspon.03G0030590-1P Sspon.03G0030590-2D Sspon.04G0005700-1A Sspon.04G0005700-2B Sspon.04G0005700-3D Sspon.04G0005710-2B Sspon.05G0004100-1A Sspon.05G0004100-2D Sspon.06G0010780-1A Sspon.06G0010780-2B Sspon.06G0010780-3D Sspon.06G0014630-1A
Sspon.06G0014630-2B Sspon.06G0014630-3C Sspon.06G0014630-4D Sspon.07G0004630-1A Sspon.07G0004630-2B Sspon.07G0013220-1A Sspon.07G0013220-1T Sspon.07G0013220-2B Sspon.08G0000350-1A Sspon.08G0000350-1P Sspon.08G0000350-2P

Vesicle trafficking > exocytic trafficking > secretory vesicle trafficking (18):
- Sspon.03G0014900-2B
- Sspon.03G0011540-3C
- Sspon.05G0026860-1B
- Sspon.03G0011540-1A
- Sspon.03G0002150-1A
- Sspon.03G0011540-4D
- Sspon.07G0012410-3D
- Sspon.03G0002150-1T
- Sspon.03G0011540-2B
- Sspon.07G0012410-2C
- Sspon.03G0011540-1P
- Sspon.07G0012410-1A
- Sspon.03G0014900-1A
- Sspon.03G0014900-1P
- Sspon.03G0011540-2P
- Sspon.03G0014900-3C
- Sspon.03G0002150-3D
- Sspon.07G0030860-2D

Identifier: 22.5
Parent bin: Vesicle trafficking
Child terms with annotated genes: Vesicle trafficking > exocytic trafficking > Exocyst complex (106); Vesicle trafficking > exocytic trafficking > exocytosis regulation (36); Vesicle trafficking > exocytic trafficking > secretory vesicle trafficking (18)
